Organism: Pisum sativum
Source: MapMan bin assignment (PLAZA 5.0)

Genes assigned to this bin (2):
- Psat0s1999g0080
- Psat6g244000

MapMan bin: Carbohydrate metabolism > starch metabolism > degradation > phosphorylation > phosphoglucan, water dikinase (PWD)
Identifier: 3.2.3.1.2
Parent bin: Carbohydrate metabolism > starch metabolism > degradation > phosphorylation
